Pathway: Acarbose and validamycin biosynthesis - Microbacterium aurum
KEGG pathway maur00525
Organism: Microbacterium aurum (Prokaryotes > Bacteria > Actinomycetota > Microbacterium)
Projected from a reference pathway through KEGG orthologs, so not all of it need apply to this organism.
Class: Metabolism > Biosynthesis of other secondary metabolites

Reactions
* D-Glucose 1-phosphate => dTDP-glucose. dTTP + D-Glucose 1-phosphate <=> Diphosphate + dTDP-glucose (R02328, EC 2.7.7.24). Catalysed by glucose-1-phosphate thymidylyltransferase: BOH66_12840.
* dTDP-glucose => dTDP-4-oxo-6-deoxy-D-glucose. dTDP-glucose <=> dTDP-4-oxo-6-deoxy-D-glucose + H2O (R06513, EC 4.2.1.46). Catalysed by dTDP-glucose 4,6-dehydratase: BOH66_12845.

Compounds on the reference map, across all species
D-Glucose 1-phosphate; dTDP-glucose; dTDP-4-amino-4,6-dideoxy-D-glucose; Acarbose; dTDP-4-oxo-6-deoxy-D-glucose; Validamycin A; 2-epi-5-epi-Valiolone; 2-epi-5-epi-Valiolone 7-phosphate; 5-epi-Valiolone 7-phosphate; 5-epi-Valiolone; 2-Keto-5-epi-valiolone; Valienone; Valienone 7-phosphate; Salbostatin; Cetoniacytone A; Validoxylamine A; alpha-D-Sedoheptulopyranose 7-phosphate; Acarbose 7IV-phosphate; 5-epi-Valiolol 7-phosphate; 1-epi-Valienol 7-phosphate; 1,7-Diphospho-1-epi-valienol; NDP-1-epi-valienol 7-phosphate; dTDP-acarviose-7-phosphate; 1-epi-Valienol 1-phosphate; NDP-1-epi-valienol; Salbostatin 6'-phosphate; Validamine 7-phosphate; Validone 7-phosphate; Validoxylamine A 7'-phosphate; 2-Amino-5-epi-valiolone; 2-Aminovalienone; Cetoniacytone B; Validamycin B; Valienol 1-phosphate; GDP-valienol; Valienol 7-phosphate

Related pathways
* Pentose phosphate pathway; Amino sugar and nucleotide sugar metabolism
